Sec pathway in Raineyella fluvialis CBA3103

Genome GCF_009646095.1 (Actinomycetota); 5 of 9 orthologous groups present.

- SecE, Preprotein translocase subunit SecE (COG0690): Rai3103_RS02710 (WP_194793236.1, 110 aa)
- SecY, Preprotein translocase subunit SecY (COG0201): Rai3103_RS02435 (WP_153571257.1, 434 aa)
- Srp, Signal recognition particle GTPase Srp/Ffh (COG0541): Rai3103_RS16240 (WP_153573439.1, 527 aa)
- FtsY, Signal recognition particle GTPase FtsY (COG0552): Rai3103_RS16245 (WP_153573828.1, 416 aa)
- YidC, Membrane protein insertase Oxa1/YidC/SpoIIIJ (COG0706): Rai3103_RS06090 (WP_153571837.1, 356 aa)
Not found in this genome: SecA (COG0653), SecB (COG1952), SecG (COG1314), Oxa1 (COG1422)
